Organism: Dyella japonica A8. Proteins placed by automatic annotation (unreviewed entries).

Sub-pathway: GDP-alpha-D-mannose from alpha-D-mannose 1-phosphate (GTP route)
Step 1 of 1: mannose-1-phosphate guanylyltransferase (EC 2.7.7.13). Genes: cpsB (HY57_20070, A0A075K5J2)
  alpha-D-mannose 1-phosphate + GTP + H(+) = GDP-alpha-D-mannose + diphosphate [RHEA:15229]

Pathway: GDP-alpha-D-mannose biosynthesis (nucleotide-sugar biosynthesis) in Dyella japonica A8.
